Lipoprotein biosynthesis (diacylglyceryl transfer) in Lutibaculum baratangense AMV1

Class: Protein modification. Proteins placed by automatic annotation (unreviewed entries).

Member: phosphatidylglycerol--prolipoprotein diacylglyceryl transferase (EC 2.5.1.145). Genes: lgt (N177_3258, V4RIU0)
  L-cysteinyl-[prolipoprotein] + a 1,2-diacyl-sn-glycero-3-phospho-(1'-sn-glycerol) = an S-1,2-diacyl-sn-glyceryl-L-cysteinyl-[prolipoprotein] + sn-glycerol 1-phosphate + H(+) [RHEA:56712]
